D-tagatose 6-phosphate degradation in Planococcus maitriensis

Class: Carbohydrate metabolism. Proteins placed by automatic annotation (unreviewed entries).

Sub-pathway: D-glyceraldehyde 3-phosphate and glycerone phosphate from D-tagatose 6-phosphate
Step 1 of 2: tagatose-6-phosphate kinase (EC 2.7.1.144). Genes: pfkB (DP119_06465, A0A365K6N2)
  D-tagatofuranose 6-phosphate + ATP = D-tagatofuranose 1,6-bisphosphate + ADP + H(+) [RHEA:12420]
